Thiamine biosynthesis in Pseudosulfitobacter pseudonitzschiae SMR1

Genome GCF_002222635.1 (Alphaproteobacteria); 5 of 11 orthologous groups present.

- ThiD, Hydroxymethylpyrimidine/phosphomethylpyrimidine kinase (COG0351; EC 2.7.1.49;EC 2.7.4.7): SULPSESMR1_RS19290 (WP_089422691.1, 270 aa)
  4-amino-5-hydroxymethyl-2-methylpyrimidine + ATP = 4-amino-2-methyl-5-(phosphooxymethyl)pyrimidine + ADP + H(+); 4-amino-2-methyl-5-(phosphooxymethyl)pyrimidine + ATP = 4-amino-2-methyl-5-(diphosphooxymethyl)pyrimidine + ADP
- ThiS, Sulfur carrier protein ThiS (COG2104): SULPSESMR1_RS19280 (WP_089422689.1, 65 aa)
- ThiE, Thiamine monophosphate synthase (COG0352; EC 2.5.1.3): SULPSESMR1_RS07940 (WP_089420327.1, 205 aa), SULPSESMR1_RS19270 (WP_089422687.1, 198 aa)
  (1) 2-[(2R,5Z)-2-carboxy-4-methylthiazol-5(2H)-ylidene]ethyl phosphate + 4-amino-2-methyl-5-(diphosphooxymethyl)pyrimidine + 2 H(+) = thiamine phosphate + CO2 + diphosphate. (2) 2-(2-carboxy-4-methylthiazol-5-yl)ethyl phosphate + 4-amino-2-methyl-5-(diphosphooxymethyl)pyrimidine + 2 H(+) = thiamine phosphate + CO2 + diphosphate. (3) 4-methyl-5-(2-phosphooxyethyl)-thiazole + 4-amino-2-methyl-5-(diphosphooxymethyl)pyrimidine + H(+) = thiamine phosphate + diphosphate
- ThiG, Thiazole synthase ThiGH, ThiG subunit (COG2022; EC 2.8.1.10): SULPSESMR1_RS19275 (WP_089422688.1, 257 aa)
  [ThiS sulfur-carrier protein]-C-terminal-Gly-aminoethanethioate + 2-iminoacetate + 1-deoxy-D-xylulose 5-phosphate = [ThiS sulfur-carrier protein]-C-terminal Gly-Gly + 2-[(2R,5Z)-2-carboxy-4-methylthiazol-5(2H)-ylidene]ethyl phosphate + 2 H2O + H(+)
- ThiN, Thiamine pyrophosphokinase (COG1564; EC 2.7.6.2): SULPSESMR1_RS04080 (WP_089422130.1, 218 aa)
  thiamine + ATP = thiamine diphosphate + AMP + H(+)
Not found in this genome: ThiC (COG0422), ThiI (COG0301), ThiH (COG1060), ThiL (COG0611), ThiM (COG2145), ThiR (COG1992)
